Pathway: Pantothenate and CoA biosynthesis - Xenorhabdus doucetiae
KEGG pathway xdo00770
Organism: Xenorhabdus doucetiae (Prokaryotes > Bacteria > Enterobacteria > Xenorhabdus)
Projected from a reference pathway through KEGG orthologs, so not all of it need apply to this organism.
Class: Metabolism > Metabolism of cofactors and vitamins

Coenzyme A biosynthesis, pantothenate => CoA (module M00120, complete in this genome)
1. Pantothenate => D-4'-Phosphopantothenate. ATP + Pantothenate <=> ADP + D-4'-Phosphopantothenate (R03018, EC 2.7.1.33). Catalysed by type I pantothenate kinase: coaA (XDD1_0274).
2. D-4'-Phosphopantothenate => (R)-4'-Phosphopantothenoyl-L-cysteine. CTP + D-4'-Phosphopantothenate + L-Cysteine <=> CMP + Diphosphate + (R)-4'-Phosphopantothenoyl-L-cysteine (R04231, EC 6.3.2.5). Catalysed by phosphopantothenoylcysteine decarboxylase / phosphopantothenate---cysteine ligase: coaBC (XDD1_0120).
3. (R)-4'-Phosphopantothenoyl-L-cysteine => Pantetheine 4'-phosphate. (R)-4'-Phosphopantothenoyl-L-cysteine <=> Pantetheine 4'-phosphate + CO2 (R03269, EC 4.1.1.36). Catalysed by phosphopantothenoylcysteine decarboxylase / phosphopantothenate---cysteine ligase: coaBC.
4. Pantetheine 4'-phosphate <=> Dephospho-CoA. ATP + Pantetheine 4'-phosphate <=> Diphosphate + Dephospho-CoA (R03035, EC 2.7.7.3). Catalysed by pantetheine-phosphate adenylyltransferase: coaD (XDD1_0133).
5. Dephospho-CoA => CoA. ATP + Dephospho-CoA <=> ADP + CoA (R00130, EC 2.7.1.24). Catalysed by dephospho-CoA kinase: coaE (XDD1_3006).

Pantothenate biosynthesis, valine/L-aspartate => pantothenate (module M00119, partly present)
1. L-Valine <=> 3-Methyl-2-oxobutanoic acid. L-Valine + 2-Oxoglutarate <=> 3-Methyl-2-oxobutanoic acid + L-Glutamate (R01214, EC 2.6.1.42). Catalysed by branched-chain amino acid aminotransferase: ilvE (XDD1_0331).
2. 3-Methyl-2-oxobutanoic acid => 2-Dehydropantoate. 5,10-Methylenetetrahydrofolate + 3-Methyl-2-oxobutanoic acid + H2O <=> Tetrahydrofolate + 2-Dehydropantoate (R01226, EC 2.1.2.11). Catalysed by 3-methyl-2-oxobutanoate hydroxymethyltransferase: panB (XDD1_3103).
3. 2-Dehydropantoate <=> (R)-Pantoate. (R)-Pantoate + NADP+ <=> 2-Dehydropantoate + NADPH + H+ (R02472, EC 1.1.1.169). Catalysed by 2-dehydropantoate 2-reductase: panE (XDD1_0861).
4. New starting compound: L-Aspartate => beta-Alanine. Reaction R00489. No gene is listed for this step.
5. (R)-Pantoate + beta-Alanine => Pantothenate. ATP + (R)-Pantoate + beta-Alanine <=> AMP + Diphosphate + Pantothenate (R02473, EC 6.3.2.1). Catalysed by pantoate--beta-alanine ligase: panC (XDD1_3102).

Further reactions
* 3-Aminopropanal => beta-Alanine. 3-Aminopropanal + NAD+ + H2O <=> beta-Alanine + NADH + H+ (R00904, EC 1.2.1.3). Catalysed by aldehyde dehydrogenase (NAD+): aldA (XDD1_3133).
* Pantetheine 4'-phosphate <=> Dephospho-CoA. Dephospho-CoA + H2O <=> Pantetheine 4'-phosphate + AMP (R03036, EC 3.6.1.9). Catalysed by nucleoside triphosphate diphosphatase: mazG (XDD1_3127).
* CoA + Apo-[acyl-carrier protein] => Acyl-carrier protein + Adenosine 3',5'-bisphosphate. CoA + Apo-[acyl-carrier protein] <=> Adenosine 3',5'-bisphosphate + Acyl-carrier protein (R01625, EC 2.7.8.7). Catalysed by holo-[acyl-carrier protein] synthase: acpS (XDD1_2806); enterobactin synthetase component D / holo-[acyl-carrier protein] synthase: nrgA (XDD1_3143).
* Acyl-carrier protein => Pantetheine 4'-phosphate + Apo-[acyl-carrier protein]. Acyl-carrier protein + H2O <=> Pantetheine 4'-phosphate + Apo-[acyl-carrier protein] (R01623, EC 3.1.4.14). Catalysed by acyl carrier protein phosphodiesterase: acpH (XDD1_0831); [acyl-carrier-protein] phosphodiesterase: XDD1_0764.
* Pyruvate => (S)-2-Acetolactate. (S)-2-Acetolactate + CO2 <=> 2 Pyruvate (R00226, EC 2.2.1.6). Catalysed by acetolactate synthase I/II/III large subunit: ilvG (XDD1_0329), ilvI (XDD1_3030); acetolactate synthase I/III small subunit: ilvH (XDD1_3029); acetolactate synthase II small subunit: ilvM (XDD1_0330).
* (S)-2-Acetolactate => (R)-2,3-Dihydroxy-3-methylbutanoate. (R)-2,3-Dihydroxy-3-methylbutanoate + NADP+ <=> (S)-2-Acetolactate + NADPH + H+ (R04439, EC 1.1.1.86). Catalysed by ketol-acid reductoisomerase: ilvC (XDD1_0338).
* (R)-2,3-Dihydroxy-3-methylbutanoate => 3-Methyl-2-oxobutanoic acid. (R)-2,3-Dihydroxy-3-methylbutanoate <=> 3-Methyl-2-oxobutanoic acid + H2O (R04441, EC 4.2.1.9). Catalysed by dihydroxy-acid dehydratase: ilvD (XDD1_0332).
* Pantetheine => Pantetheine 4'-phosphate. ATP + Pantetheine <=> ADP + Pantetheine 4'-phosphate (R02971, EC 2.7.1.33). Catalysed by type I pantothenate kinase: coaA.
* N-((R)-Pantothenoyl)-L-cysteine => (R)-4'-Phosphopantothenoyl-L-cysteine. ATP + N-((R)-Pantothenoyl)-L-cysteine <=> ADP + (R)-4'-Phosphopantothenoyl-L-cysteine (R04391, EC 2.7.1.33). Catalysed by type I pantothenate kinase: coaA.

Other genes on the map
* /: holo-[acyl-carrier protein] synthase [EC:6.3.2.14 2.7.8.7]

Modules complete in this genome
* Valine/isoleucine biosynthesis, pyruvate => valine / 2-oxobutanoate => isoleucine (M00019)
* Coenzyme A biosynthesis, pantothenate => CoA (M00120)
